5-phospho-alpha-D-ribose 1-diphosphate biosynthesis in Kushneria sinocarnis

Class: Metabolic intermediate biosynthesis. Proteins placed by automatic annotation (unreviewed entries).

Sub-pathway: 5-phospho-alpha-D-ribose 1-diphosphate from D-ribose 5-phosphate (route I)
Step 1 of 1: ribose-phosphate diphosphokinase (EC 2.7.6.1). Genes: prs (C7446_2289, A0A420WVK7)
  D-ribose 5-phosphate + ATP = 5-phospho-alpha-D-ribose 1-diphosphate + AMP + H(+) [RHEA:15609]
